adenosine nucleotides degradation I

Organism: Citrullus lanatus subsp. vulgaris cv. Charleston Gray
Source: WatermelonCyc enzyme list, placed on PMN pathways by enzyme name (computationally predicted pathway/genome database)

Reactions in order:
1. H+ + AMP + H2O => IMP + ammonium (EC 3.5.4.17, 3.5.4.6; AMP-DEAMINASE-RXN)
   enzyme: AMP deaminase, encoded by CLCG04G006930
2. IMP + H2O + NAD+ <=> XMP + NADH + H+ (EC 1.1.1.205; IMP-DEHYDROG-RXN)
   enzyme: inosine 5'-monophosphate dehydrogenase, encoded by CLCG09G022840
3. XMP + H2O => xanthosine + phosphate (EC 3.1.3.5; XMPXAN-RXN)
   no enzyme is linked to this step in the database
4. xanthosine + H2O => D-ribofuranose + xanthine (EC 3.2.2.1; RXN0-363)
   no enzyme is linked to this step in the database
5. IMP + H2O => inosine + phosphate (EC 3.1.3.99, 3.1.3.5; RXN-7607)
   no enzyme is linked to this step in the database
   follows step 1
6. inosine + H2O => D-ribofuranose + hypoxanthine (EC 3.2.2.2; INOSINE-NUCLEOSIDASE-RXN)
   enzyme: inosine nucleosidase, encoded by CLCG06G009710, CLCG03G016650, CLCG04G009950, CLCG05G005670
7. hypoxanthine + NAD+ + H2O => xanthine + NADH + H+ (EC 1.17.1.4; RXN-7682)
   enzyme: hypoxanthine hydroxylase, encoded by CLCG03G013290
8. xanthine + NAD+ + H2O <=> urate + NADH + H+ (EC 1.17.1.4; RXN0-901)
   enzyme: xanthine:NAD+ oxidoreductase, encoded by CLCG03G013290
   follows step 4

Genes (7): CLCG04G006930, CLCG09G022840, CLCG06G009710, CLCG03G016650, CLCG04G009950, CLCG05G005670, CLCG03G013290

Identifier: PWY-6596
Synonyms: purine nucleotide catabolism
Pathway class: Adenosine Nucleotide Degradation
Part of: purine nucleotides degradation I (plants)
Evidence in the reference record: computational

Summary (from the reference record of this pathway):
General Background The distinction between nucleoside degradation and salvage is not always straight forward. A general rule is that degradation pathways start with the nucleotide forms and convert them to simpler forms, eventually leading to complete mineralization, while salvage pathways start with either the nucleoside or the free base form, and convert those to the nucleotide forms. Nucleotide recycling is achieved by a combination of both types - a nucleotide is partially degraded via a degradation pathway, but the products are shuttled into a salvage pathway rather then towrds complete mineralization. About This Pathway In most plants, purine nucleotides are completely degraded to CO2 and ammonia via the ureides S-allantoin and allantoate. This degradation proceeds via the intermediates xanthine and urate. The initial step of AMP degradation is the conversion of AMP to IMP, which is converted to xanthine in two alternative routes, via xanthosine or hypoxanthine. The product of this pathway, urate, is converted to to S-allantoin as described in urate degradation to allantoin. The plant pathway is very similar to that found in mammals. However, mammals do not have the enzyme guanosine deaminase (EC 3.5.4.15) [PMID 14725335] (see purine nucleotides degradation II (aerobic)).
